Bacteriochlorophyll biosynthesis in Limnohabitans planktonicus II-D5

Class: Porphyrin-containing compound metabolism. Proteins placed by automatic annotation (unreviewed entries).

Member: magnesium chelatase (EC 6.6.1.1). Genes: H663_006740 (A0A2T7UG56)
  protoporphyrin IX + Mg(2+) + ATP + H2O = Mg-protoporphyrin IX + ADP + phosphate + 3 H(+) [RHEA:13961]
Other members. Genes: H663_000465 (A0A2T7UIL0), H663_000460 (A0A2T7UIM4)
